Lysine degradation - Thiomicrolovo sulfuroxydans
KEGG pathway tsul00310
Organism: Thiomicrolovo sulfuroxydans (Prokaryotes > Bacteria > Campylobacterota > Thiomicrolovo)
Genes are placed on KEGG's reference pathway by orthology. The organism may not use every step.
Only part of this genome's gene assignments is listed here.
Class: Metabolism > Amino acid metabolism

## Reactions
L-Lysine <=> D-Lysine (R00460, EC 5.1.1.10). Catalysed by amino-acid racemase: LOH54_04285.
(S)-5-Amino-3-oxohexanoic acid => Acetoacetate + L-3-Aminobutyryl-CoA. (S)-5-Amino-3-oxohexanoic acid + Acetyl-CoA <=> L-3-Aminobutyryl-CoA + Acetoacetate (R10564, EC 2.3.1.247). Catalysed by 3-keto-5-aminohexanoate cleavage enzyme: LOH54_09030.
